L-proline biosynthesis in Chryseobacterium oranimense

Class: Amino-acid biosynthesis. Proteins placed by automatic annotation (unreviewed entries).

Sub-pathway: L-proline from L-glutamate 5-semialdehyde
Step 1 of 1: pyrroline-5-carboxylate reductase (EC 1.5.1.2). Genes: proC (SAMN05421866_3520, A0A1M5VAQ0)
  L-proline + NAD(+) = (S)-1-pyrroline-5-carboxylate + NADH + 2 H(+) [RHEA:14105]
  L-proline + NADP(+) = (S)-1-pyrroline-5-carboxylate + NADPH + 2 H(+) [RHEA:14109]

Not placed at a step:
Other members. Genes: SAMN05421866_4275 (A0A1M5WZL1)
